Protein translocation > chloroplast > outer envelope insertion system > chaperone (AKR2)
Selaginella moellendorffii, MapMan bin assignment (PLAZA 5.0)

Identifier: 23.1.1.1
Parent bin: Protein translocation > chloroplast > outer envelope insertion system

Genes assigned to this bin (1):
- SMO228G0133
